Organism: Sphingomonas taxi. Proteins placed by automatic annotation (unreviewed entries).

Sub-pathway: FAD from FMN
Step 1 of 1: FAD synthase (EC 2.7.7.2); riboflavin kinase (EC 2.7.1.26). Genes: MC45_08450 (A0A097EFP6)
  FMN + ATP + H(+) = FAD + diphosphate [RHEA:17237]
  riboflavin + ATP = FMN + ADP + H(+) [RHEA:14357]

Pathway: FAD biosynthesis (cofactor biosynthesis) in Sphingomonas taxi.
